Protein modification > phosphorylation > protein dual-specifity phosphatase families
Oryza sativa ssp. indica, MapMan bin assignment (PLAZA 5.0)

Identifier: 18.4.27
Parent bin: Protein modification > phosphorylation
Child terms with annotated genes: Protein modification > phosphorylation > protein dual-specifity phosphatase families > MAP-kinase phosphatase (8)

Protein modification > phosphorylation > protein dual-specifity phosphatase families > MAP-kinase phosphatase (8):
- OsR498G0204663500.01
- OsR498G1119382800.01
- OsR498G0101031000.01
- OsR498G0100779100.01
- OsR498G0612227400.01
- OsR498G0509606000.01
- OsR498G1220893400.01
- OsR498G0100897100.01
